Gut microbiome atlas model msp_0678: Selenocompound metabolism
Organism: unclassified Ruminococcaceae (metagenomic species pangenome msp_0678)
7 reactions.
The model file names no subsystems; reactions are grouped by the subsystem or pathway that their identifiers have in BiGG, VMH, KEGG or MetaCyc, so a group may be only a fragment of its pathway.

- H2O + Selenomethionine <=> NH3 + 2-Oxobutyrate + Methaneselenol in the cytosol. Selenomethionine methanethiol-lyase (deaminating) (EC 4.4.1.11), no gene assigned.
- Selenocysteine + O-Succinylhomoserine <=> Succinate + H+ + Selenocystathionine in the cytosol. O-Succinyl-L-homoserine succinate-lyase (adding cysteine) (EC 2.5.1.48), no gene assigned.
- H2O + Selenocystathionine => NH3 + Pyruvate + Selenohomocysteine in the cytosol. Selenocystathionine L-homocysteine-lyase (deaminating) (EC 4.4.1.8), no gene assigned.
- Selenocysteine + O-Phosphorylhomoserine <=> Phosphate + H+ + Selenocystathionine in the cytosol. O-Phosphorylhomoserine succinate-lyase (adding cysteine) (EC 2.5.1.48), no gene assigned.
- 3 NADPH + 3 H+ + Selenite => 3 H2O + 3 NADP + Selenide in the cytosol. Hydrogen selenide:NADP+ oxidoreductase (EC 1.8.1.-), no gene assigned.
- H2O + ATP + Selenide <=> Phosphate + AMP + 2 H+ + Selenophosphate in the cytosol. ATP:selenide, water phosphotransferase (EC 2.7.9.3), no gene assigned.
- 2 H+ + Selenophosphate + L-Seryl-tRNA(Sec) <=> Phosphate + L-Selenocysteinyl-tRNA(Sec) in the cytosol. selenocysteine synthase (EC 2.9.1.1), no gene assigned.